RUNX3: predicted functional interactions
Reactome functional interaction network. Organism: Homo sapiens.

RUNX3 has a predicted functional interaction (classifier score) with CIC (0.91), HDAC1 (0.90), IKZF1 (0.89), MYCN (0.89), RUNX2 (0.89), TLE1 (0.91).